Organism: Selaginella moellendorffii
Source: MapMan bin assignment (PLAZA 5.0)

Genes assigned to this bin (2):
- SMO364G0004
- SMO198G0075

MapMan bin: Protein homeostasis > ubiquitin-proteasome system > ubiquitin-fold protein conjugation > RUB/NEDD8 conjugation (neddylation) > RUB ligase E3 activities > RUB ligase E3 protein (DCN1)
Identifier: 19.2.2.3.4.2
Parent bin: Protein homeostasis > ubiquitin-proteasome system > ubiquitin-fold protein conjugation > RUB/NEDD8 conjugation (neddylation) > RUB ligase E3 activities
